Lipoprotein biosynthesis (N-acyl transfer) in Enemella evansiae

Class: Protein modification. Proteins placed by automatic annotation (unreviewed entries).

Member: apolipoprotein N-acyltransferase (EC 2.3.1.269). Genes: lnt (CGZ94_16755, A0A255G3Z3)
  N-terminal S-1,2-diacyl-sn-glyceryl-L-cysteinyl-[lipoprotein] + a glycerophospholipid = N-acyl-S-1,2-diacyl-sn-glyceryl-L-cysteinyl-[lipoprotein] + a 2-acyl-sn-glycero-3-phospholipid + H(+) [RHEA:48228]
